Pyruvate metabolism in Nitrospira defluvii
Subsystem of EMBL GEMs Nitrospira defluvii, a genome-scale metabolic model of Nitrospira defluvii. It holds 6 reactions and 6 genes.
The model file names no subsystems; reactions are grouped by the subsystem or pathway that their identifiers have in BiGG, VMH, KEGG or MetaCyc, so a group may be only a fragment of its pathway.

- Acetate + ATP <-> Acetyl phosphate + ADP in the cytosol. Acetate kinase (EC 2.7.2.15), encoded by WP_013250021.1.
- Acetate + ATP + Coenzyme A -> Acetyl-CoA + AMP + Diphosphate in the cytosol. Acetyl-CoA synthetase (EC 6.2.1.1), encoded by WP_013248202.1 or WP_013250344.1.
- Ethanol + Nicotinamide adenine dinucleotide <-> Acetaldehyde + H+ + Nicotinamide adenine dinucleotide - reduced in the cytosol. Alcohol dehydrogenase (ethanol) (EC 1.1.1.71), encoded by WP_041186558.1.
- Acetol + H+ + Nicotinamide adenine dinucleotide phosphate - reduced -> (S)-Propane-1,2-diol + Nicotinamide adenine dinucleotide phosphate in the cytosol. Aldose reductase (acetol), no gene assigned.
- L-Lactate <-> D-Lactate in the cytosol. Lactate racemase (EC 5.1.2.1), encoded by WP_013247337.1.
- H+ + Oxaloacetate -> CO2 + Pyruvate in the cytosol. Oxaloacetate decarboxylase (EC 4.1.1.3), encoded by WP_049787402.1.

Genes: WP_013250021.1, WP_013248202.1, WP_013250344.1, WP_041186558.1, WP_013247337.1, WP_049787402.1